Organism: Mycolicibacterium chubuense NBB4. Proteins placed by automatic annotation (unreviewed entries).

Member: phosphatidylglycerol--prolipoprotein diacylglyceryl transferase (EC 2.5.1.145). Genes: lgt (Mycch_2541, I4BJ57), lgt (Mycch_5727, I4BSV2)
  L-cysteinyl-[prolipoprotein] + a 1,2-diacyl-sn-glycero-3-phospho-(1'-sn-glycerol) = an S-1,2-diacyl-sn-glyceryl-L-cysteinyl-[prolipoprotein] + sn-glycerol 1-phosphate + H(+) [RHEA:56712]

Pathway: lipoprotein biosynthesis (diacylglyceryl transfer) (protein modification) in Mycolicibacterium chubuense NBB4.
